Fatty acid beta-oxidation in Eulacestoma nigropectus

Class: Lipid metabolism. Proteins placed by automatic annotation (unreviewed entries).

Member: carnitine O-palmitoyltransferase (EC 2.3.1.21). Genes: Cpt1a (EULNIG_R04175, A0A7K8DEX6)
  (R)-carnitine + hexadecanoyl-CoA = O-hexadecanoyl-(R)-carnitine + CoA [RHEA:12661]
Member: carnitine O-palmitoyltransferase (EC 2.3.1.21); carnitine O-octanoyltransferase (EC 2.3.1.137). Genes: Cpt2 (EULNIG_R06206, A0A7K8DKN8)
  (R)-carnitine + hexadecanoyl-CoA = O-hexadecanoyl-(R)-carnitine + CoA [RHEA:12661]
  octanoyl-CoA + (R)-carnitine = O-octanoyl-(R)-carnitine + CoA [RHEA:17177]
  4,8-dimethylnonanoyl-CoA + (R)-carnitine = O-4,8-dimethylnonanoyl-(R)-carnitine + CoA [RHEA:44860]
  tetradecanoyl-CoA + (R)-carnitine = O-tetradecanoyl-(R)-carnitine + CoA [RHEA:44832]
  (9Z)-tetradecenoyl-CoA + (R)-carnitine = O-(9Z)-tetradecenoyl-(R)-carnitine + CoA [RHEA:44848]
  dodecanoyl-CoA + (R)-carnitine = O-dodecanoyl-R-carnitine + CoA [RHEA:40279]
  eicosanoyl-CoA + (R)-carnitine = O-eicosanoyl-(R)-carnitine + CoA [RHEA:44844]
  (5Z)-tetradecenoyl-CoA + (R)-carnitine = O-(5Z)-tetradecenoyl-(R)-carnitine + CoA [RHEA:44852]
  decanoyl-CoA + (R)-carnitine = O-decanoyl-(R)-carnitine + CoA [RHEA:44828]
  (R)-carnitine + octadecanoyl-CoA = O-octadecanoyl-(R)-carnitine + CoA [RHEA:44840]
  (R)-carnitine + (9Z)-octadecenoyl-CoA = O-(9Z)-octadecenoyl-(R)-carnitine + CoA [RHEA:44856]
Member: enoyl-CoA hydratase (EC 4.2.1.17); long-chain-3-hydroxyacyl-CoA dehydrogenase (EC 1.1.1.211). Genes: Hadha (EULNIG_R04628, A0A7K8DFK9)
  a (3S)-3-hydroxyacyl-CoA = a (2E)-enoyl-CoA + H2O [RHEA:16105]
  a 4-saturated-(3S)-3-hydroxyacyl-CoA = a (3E)-enoyl-CoA + H2O [RHEA:20724]
  (3S)-hydroxyhexadecanoyl-CoA + NAD(+) = 3-oxohexadecanoyl-CoA + NADH + H(+) [RHEA:31159]
  (3S)-hydroxydecanoyl-CoA + NAD(+) = 3-oxodecanoyl-CoA + NADH + H(+) [RHEA:31187]
  (3S)-hydroxyhexadecanoyl-CoA = (2E)-hexadecenoyl-CoA + H2O [RHEA:31163]
  (3S)-hydroxyoctanoyl-CoA + NAD(+) = 3-oxooctanoyl-CoA + NADH + H(+) [RHEA:31195]
  (3S)-hydroxytetradecanoyl-CoA + NAD(+) = 3-oxotetradecanoyl-CoA + NADH + H(+) [RHEA:31167]
  (3S)-hydroxyoctanoyl-CoA = (2E)-octenoyl-CoA + H2O [RHEA:31199]
  (3S)-3-hydroxydodecanoyl-CoA + NAD(+) = 3-oxododecanoyl-CoA + NADH + H(+) [RHEA:31179]
  (3S)-3-hydroxydodecanoyl-CoA = (2E)-dodecenoyl-CoA + H2O [RHEA:31075]
  1'-[1,2-di-(9Z,12Z-octadecadienoyl)-sn-glycero-3-phospho]-3'-[1-(9Z,12Z-octadecadienoyl)-sn-glycero-3-phospho]-glycerol + (9Z,12Z)-octadecadienoyl-CoA = 1',3'-bis-[1,2-di-(9Z,12Z-octadecadienoyl)-sn-glycero-3-phospho]-glycerol + CoA [RHEA:43672]
  a long-chain (3S)-3-hydroxy fatty acyl-CoA + NAD(+) = a long-chain 3-oxo-fatty acyl-CoA + NADH + H(+) [RHEA:52656]
  1'-[1,2-di-(9Z,12Z-octadecadienoyl)-sn-glycero-3-phospho]-3'-[1-(9Z,12Z-octadecadienoyl)-sn-glycero-3-phospho]-glycerol + (9Z)-octadecenoyl-CoA = 1'-[1,2-di-(9Z,12Z-octadecadienoyl)-sn-glycero-3-phospho]-3'-[1-(9Z,12Z-octadecadienoyl)-2-(9Z-octadecenoyl)-sn-glycero-3-phospho]-glycerol + CoA [RHEA:43676]
  1'-[1,2-di-(9Z,12Z-octadecadienoyl)-sn-glycero-3-phospho]-3'-[1-(9Z,12Z-octadecadienoyl)-sn-glycero-3-phospho]-glycerol + hexadecanoyl-CoA = 1'-[1,2-di-(9Z,12Z-octadecadienoyl)-sn-glycero-3-phospho]-3'-[1-(9Z,12Z-octadecadienoyl)-2-hexadecanoyl-sn-glycero-3-phospho]-glycerol + CoA [RHEA:43680]
Member: carnitine O-octanoyltransferase (EC 2.3.1.137). Genes: Crot (EULNIG_R08368, A0A7K8DN94)
  octanoyl-CoA + (R)-carnitine = O-octanoyl-(R)-carnitine + CoA [RHEA:17177]
  4,8-dimethylnonanoyl-CoA + (R)-carnitine = O-4,8-dimethylnonanoyl-(R)-carnitine + CoA [RHEA:44860]
Other members. Genes: Hsd17b4 (EULNIG_R01207, A0A7K8D290)
